# Cellular respiration > oxidative phosphorylation > NADH dehydrogenase complex > module Q (electron output) > component NQO5/ND9

Organism: Manihot esculenta
Source: MapMan bin assignment (MapMan store resource 540)

Genes assigned to this bin (1):
- yp_009709931.1

Identifier: 2.4.1.2.2
Parent bin: Cellular respiration > oxidative phosphorylation > NADH dehydrogenase complex > module Q (electron output)
